S-adenosyl-L-methionine biosynthesis in Thermaerobacter subterraneus DSM 13965

Class: Amino-acid biosynthesis. Proteins placed by automatic annotation (unreviewed entries).

Sub-pathway: S-adenosyl-L-methionine from L-methionine
Step 1 of 1: methionine adenosyltransferase (EC 2.5.1.6). Genes: metK (ThesuDRAFT_02381, K6QDB2)
  L-methionine + ATP + H2O = S-adenosyl-L-methionine + phosphate + diphosphate [RHEA:21080]
